Glycolysis in Streptomyces taklimakanensis

Class: Carbohydrate degradation. Proteins placed by automatic annotation (unreviewed entries).

Sub-pathway: D-glyceraldehyde 3-phosphate and glycerone phosphate from D-glucose
Step 2 of 4: glucose-6-phosphate isomerase (EC 5.3.1.9). Genes: pgi (F0L17_05210, A0A6G2B8E4)
  alpha-D-glucose 6-phosphate = beta-D-fructose 6-phosphate [RHEA:11816]
Step 3 of 4: 6-phosphofructokinase (EC 2.7.1.11). Genes: pfkA (F0L17_18570, A0A6G2BFM6)
  beta-D-fructose 6-phosphate + ATP = beta-D-fructose 1,6-bisphosphate + ADP + H(+) [RHEA:16109]
Step 4 of 4: fructose-bisphosphate aldolase (EC 4.1.2.13). Genes: fbaA (F0L17_12055, A0A6G2BC33)
  beta-D-fructose 1,6-bisphosphate = D-glyceraldehyde 3-phosphate + dihydroxyacetone phosphate [RHEA:14729]

Sub-pathway: D-glyceraldehyde 3-phosphate from glycerone phosphate
Step 1 of 1: triose-phosphate isomerase (EC 5.3.1.1). Genes: tpiA (F0L17_05225, A0A6G2B8F6)
  D-glyceraldehyde 3-phosphate = dihydroxyacetone phosphate [RHEA:18585]

Sub-pathway: pyruvate from D-glyceraldehyde 3-phosphate
Step 2 of 5: phosphoglycerate kinase (EC 2.7.2.3). Genes: pgk (F0L17_05230, A0A6G2B8F2)
  (2R)-3-phosphoglycerate + ATP = (2R)-3-phospho-glyceroyl phosphate + ADP [RHEA:14801]
Step 3 of 5: phosphoglycerate mutase (2,3-diphosphoglycerate-dependent) (EC 5.4.2.11); phosphoglycerate mutase (2,3-diphosphoglycerate-independent) (EC 5.4.2.12). Genes: gpmA (F0L17_11220, A0A6G2BC29)
  (2R)-2-phosphoglycerate = (2R)-3-phosphoglycerate [RHEA:15901]
Step 4 of 5: phosphopyruvate hydratase (EC 4.2.1.11). Genes: eno (F0L17_09535, A0A6G2BAW4)
  (2R)-2-phosphoglycerate = phosphoenolpyruvate + H2O [RHEA:10164]
Step 5 of 5: pyruvate kinase (EC 2.7.1.40). Genes: pyk (F0L17_05435, A0A6G2B8I9), pyk (F0L17_18555, A0A6G2BGQ1)
  pyruvate + ATP = phosphoenolpyruvate + ADP + H(+) [RHEA:18157]

Not placed at a step:
Other members. Genes: F0L17_05905 (A0A6G2B8S4)
